Protein homeostasis > ubiquitin-proteasome system > membrane-associated protein degradation > ER-associated protein degradation (ERAD) > HRD1 E3 ubiquitin ligase complex
Spirodela polyrhiza, MapMan bin assignment (MapMan store resource 545)

Identifier: 19.2.4.2.1
Parent bin: Protein homeostasis > ubiquitin-proteasome system > membrane-associated protein degradation > ER-associated protein degradation (ERAD)
Child terms with annotated genes: Protein homeostasis > ubiquitin-proteasome system > membrane-associated protein degradation > ER-associated protein degradation (ERAD) > HRD1 E3 ubiquitin ligase complex > E3 ubiquitin ligase component HRD1 (1); Protein homeostasis > ubiquitin-proteasome system > membrane-associated protein degradation > ER-associated protein degradation (ERAD) > HRD1 E3 ubiquitin ligase complex > E2 ubiquitin-conjugating component Ubc7/13/14 (2); Protein homeostasis > ubiquitin-proteasome system > membrane-associated protein degradation > ER-associated protein degradation (ERAD) > HRD1 E3 ubiquitin ligase complex > adaptor protein component HRD3 (1); Protein homeostasis > ubiquitin-proteasome system > membrane-associated protein degradation > ER-associated protein degradation (ERAD) > HRD1 E3 ubiquitin ligase complex > substrate recruitment component EBS6/OS9 (1); Protein homeostasis > ubiquitin-proteasome system > membrane-associated protein degradation > ER-associated protein degradation (ERAD) > HRD1 E3 ubiquitin ligase complex > associated plant-specific component EBS7 (1); Protein homeostasis > ubiquitin-proteasome system > membrane-associated protein degradation > ER-associated protein degradation (ERAD) > HRD1 E3 ubiquitin ligase complex > associated plant-specific component PAWH (1)

Protein homeostasis > ubiquitin-proteasome system > membrane-associated protein degradation > ER-associated protein degradation (ERAD) > HRD1 E3 ubiquitin ligase complex > E3 ubiquitin ligase component HRD1 (1):
spipo6g0014100

Protein homeostasis > ubiquitin-proteasome system > membrane-associated protein degradation > ER-associated protein degradation (ERAD) > HRD1 E3 ubiquitin ligase complex > E2 ubiquitin-conjugating component Ubc7/13/14 (2):
- spipo29g0023300
- spipo22g0036800

Protein homeostasis > ubiquitin-proteasome system > membrane-associated protein degradation > ER-associated protein degradation (ERAD) > HRD1 E3 ubiquitin ligase complex > adaptor protein component HRD3 (1):
- spipo29g0017800

Protein homeostasis > ubiquitin-proteasome system > membrane-associated protein degradation > ER-associated protein degradation (ERAD) > HRD1 E3 ubiquitin ligase complex > substrate recruitment component EBS6/OS9 (1):
- spipo31g0008900

Protein homeostasis > ubiquitin-proteasome system > membrane-associated protein degradation > ER-associated protein degradation (ERAD) > HRD1 E3 ubiquitin ligase complex > associated plant-specific component EBS7 (1):
spipo6g0043300

Protein homeostasis > ubiquitin-proteasome system > membrane-associated protein degradation > ER-associated protein degradation (ERAD) > HRD1 E3 ubiquitin ligase complex > associated plant-specific component PAWH (1):
- spipo2g0013300
